Beta-ketoadipate pathway in Vreelandella populi

Class: Aromatic compound metabolism. Proteins placed by automatic annotation (unreviewed entries).

Sub-pathway: 5-oxo-4,5-dihydro-2-furylacetate from catechol
Step 1 of 3: catechol 1,2-dioxygenase (EC 1.13.11.1). Genes: catA (ELY37_13765, A0A3S0WMQ1), catA (ELY37_13820, A0A3S0ZBJ0), catA (ELY37_18315, A0A3S0ZCC0)
  catechol + O2 = cis,cis-muconate + 2 H(+) [RHEA:23852]
Step 3 of 3: muconolactone Delta-isomerase (EC 5.3.3.4). Genes: catC (ELY37_13815, A0A433LAX4)
  (S)-muconolactone = (4,5-dihydro-5-oxofuran-2-yl)-acetate [RHEA:12348]
